Organism: Lotus japonicus
Source: MapMan bin assignment (MapMan store resource 543)

Genes assigned to this bin (2):
- lotjagi1g1v0389900_lc
- lotjagi5g1v0063200

MapMan bin: Protein translocation > chloroplast > inner envelope TIC translocation system > TOC-TIC interconnecting protein (Tic236)
Identifier: 23.1.3.7
Parent bin: Protein translocation > chloroplast > inner envelope TIC translocation system
